Chromatin organisation > nucleosome remodeling > SWI/SNF chromatin remodeling complexes > plant-specific components > component LFR
Tarenaya hassleriana, MapMan bin assignment (PLAZA 5.0)

Identifier: 12.4.1.3.1
Parent bin: Chromatin organisation > nucleosome remodeling > SWI/SNF chromatin remodeling complexes > plant-specific components

Genes assigned to this bin (1):
- THA.LOC104808587
